# Protein export - Legionella sainthelensi
KEGG pathway lsh03060
Organism: Legionella sainthelensi (Prokaryotes > Bacteria > other Gammaproteobacteria > Legionella)
The steps and any description are KEGG's general ones. This genome's genes are matched to them by orthology.
Class: Genetic Information Processing > Folding, sorting and degradation

Genes:
- secY (CAB17_06720): preprotein translocase subunit SecY [K03076]
- secE (CAB17_06555): preprotein translocase subunit SecE [K03073]
- secG (CAB17_05445): preprotein translocase subunit SecG [K03075]
- secD (CAB17_08990): protein translocase subunit SecD [K03072]
- secF (CAB17_08995): protein translocase subunit SecF [K03074]
- yajC (CAB17_08985): preprotein translocase subunit YajC [K03210]
- yidC (CAB17_04305): membrane protein insertase YidC [K03217]
- secA (CAB17_13425): preprotein translocase subunit SecA [K03070; EC 7.4.2.8]
- secB (CAB17_07095): protein-export chaperone SecB [K03071]
- CAB17_00985: signal recognition particle protein [K03106; EC 3.6.5.4]
- ftsY (CAB17_05950): signal recognition particle-docking protein FtsY [K03110]
- tatA (CAB17_04065): twin-arginine translocase TatA/TatE family subunit [K03116]
- CAB17_04070: preprotein translocase subunit TatB [K03117]
- tatC (CAB17_04155): twin-arginine translocase subunit TatC [K03118]
- lepB (CAB17_10560): signal peptidase I [K03100; EC 3.4.21.89]
- CAB17_12070: lipoprotein signal peptidase [K03101; EC 3.4.23.36]
